Organism: Allium sativum
Source: MapMan bin assignment (PLAZA 5.0)

Genes assigned to this bin (55):
Asa0G00615, Asa0G01862, Asa0G02246, Asa0G02289, Asa0G02728, Asa0G03524, Asa1G01028, Asa2G00404, Asa2G03863, Asa2G05950, Asa2G05955, Asa2G05958, Asa2G05959, Asa2G05965, Asa2G05966, Asa2G05967, Asa3G00468, Asa3G00476, Asa3G00477, Asa3G00478, Asa3G00480, Asa4G05690, Asa6G01414, Asa6G03923, Asa6G04041,
Asa6G04503, Asa6G04582, Asa7G00161, Asa7G00177, Asa7G01448, Asa7G01453, Asa7G01454, Asa7G01465, Asa7G01468, Asa7G01471, Asa7G01473, Asa7G01475, Asa7G01478, Asa7G01489, Asa7G01878, Asa7G01880, Asa7G01882, Asa7G01883, Asa7G01884, Asa7G01886, Asa7G01887, Asa7G01888, Asa7G01893, Asa7G02070, Asa7G02071,
Asa7G02073, Asa7G07560, Asa8G02521, Asa8G02525, Asa8G02526

MapMan bin: Protein modification > phosphorylation > TKL protein kinase superfamily > protein kinase (L-lectin)
Identifier: 18.4.1.19
Parent bin: Protein modification > phosphorylation > TKL protein kinase superfamily
